2-deoxy-D-ribose 1-phosphate degradation in Cellulomonas algicola

Class: Carbohydrate degradation. Proteins placed by automatic annotation (unreviewed entries).

Sub-pathway: D-glyceraldehyde 3-phosphate and acetaldehyde from 2-deoxy-alpha-D-ribose 1-phosphate
Step 2 of 2: deoxyribose-phosphate aldolase (EC 4.1.2.4). Genes: deoC (CTKZ_02820, A0A401UVU5)
  2-deoxy-D-ribose 5-phosphate = D-glyceraldehyde 3-phosphate + acetaldehyde [RHEA:12821]
